beta-Lactam resistance - Aurantiacibacter atlanticus
KEGG pathway ery01501
Organism: Aurantiacibacter atlanticus (Prokaryotes > Bacteria > Alphaproteobacteria > Aurantiacibacter)
Derived from the reference map by orthology, which does not show that the pathway is active here.
Class: Human Diseases > Drug resistance: antimicrobial

## Interactions and regulation (reference wiring, genes placed by orthology)
CP97_12305 [nagZ] indirectly inhibits CP97_08065 [blaI].
CP97_08065 [blaI] represses expression of CP97_03345 [penP].
CP97_03345 [penP] inhibits beta-Lactam antibiotics.
beta-Lactam antibiotics inhibits CP97_03635 [mrcA]/CP97_09445 [mrcA]/CP97_14785 [mrcA], CP97_14684 [mrdA]/CP97_10250 [mrdA], CP97_12130 [ftsI] and the complex of CP97_09095 [acrB] + CP97_09090 [acrA] + CP97_02030 [tolC] group (CP97_02030 [tolC], CP97_09100 [oprM], CP97_05480 [oprM], CP97_14380 [oprM], CP97_14877 [oprM]).
beta-Lactam antibiotics indirectly activates CP97_07680 [ampG].
beta-Lactam antibiotics activates CP97_14735 [blaR1].
CP97_14735 [blaR1] inhibits CP97_08065 [blaI].
CP97_07680 [ampG] indirectly activates CP97_12305 [nagZ].
CP97_08005 [bla2] inhibits beta-Lactam antibiotics.

## Genes
CP97_07680: beta-lactamase induction signal transducer [K08218]
CP97_12305: beta-N-acetylhexosaminidase [K01207; EC 3.2.1.52]
CP97_14735: hypothetical protein [K02172]
CP97_08065: beta-lactamase [K02171]
CP97_03345: Beta-lactamase class A [K17836; EC 3.5.2.6]
CP97_09090: hemolysin D [K03585]
CP97_09095: acriflavine resistance protein B [K18138]
CP97_09100: RND transporter [K18139]
CP97_05480: hypothetical protein [K18139]
CP97_14380: hypothetical protein [K18139]
CP97_14877: RND efflux system, outer membrane lipoprotein, NodT [K18139]
CP97_02030: membrane protein [K12340]
CP97_03635: penicillin-binding protein [K05366; EC 2.4.99.28, 3.4.16.4]
CP97_09445: penicillin-binding protein [K05366; EC 2.4.99.28, 3.4.16.4]
CP97_14785: penicillin-binding protein, 1A family protein [K05366; EC 2.4.99.28, 3.4.16.4]
CP97_14684: penicillin-binding protein 2 [K05515; EC 3.4.16.4]
CP97_10250: penicillin-binding protein [K05515; EC 3.4.16.4]
CP97_12130: peptidoglycan glycosyltransferase [K03587; EC 3.4.16.4]
CP97_08005: metallo-beta-lactamase [K17837; EC 3.5.2.6]

## Modules complete in this genome
beta-Lactam resistance, Bla system (M00627)
